L-threonine degradation via oxydo-reductase pathway in Pandoraea horticolens

Class: Amino-acid degradation. Proteins placed by automatic annotation (unreviewed entries).

Sub-pathway: glycine from L-threonine
Step 2 of 2: glycine C-acetyltransferase (EC 2.3.1.29). Genes: kbl (PHO31112_01850, A0A5E4U9P5)
  glycine + acetyl-CoA = (2S)-2-amino-3-oxobutanoate + CoA [RHEA:20736]
